L-threonine biosynthesis in Acidomonas methanolica NBRC 104435

Class: Amino-acid biosynthesis. Proteins placed by automatic annotation (unreviewed entries).

Sub-pathway: L-threonine from L-aspartate
Step 1 of 5: aspartate kinase (EC 2.7.2.4). Genes: Amme_133_002 (A0A023D8A4)
  L-aspartate + ATP = 4-phospho-L-aspartate + ADP [RHEA:23776]
Step 2 of 5: aspartate-semialdehyde dehydrogenase (EC 1.2.1.11). Genes: asd (Amme_046_014, A0A023D5P1)
  L-aspartate 4-semialdehyde + phosphate + NADP(+) = 4-phospho-L-aspartate + NADPH + H(+) [RHEA:24284]
Step 4 of 5: homoserine kinase (EC 2.7.1.39). Genes: thrB (Amme_006_026, A0A023D206)
  L-homoserine + ATP = O-phospho-L-homoserine + ADP + H(+) [RHEA:13985]
Step 5 of 5: threonine synthase (EC 4.2.3.1). Genes: Amme_036_006 (A0A023D3J3)
  O-phospho-L-homoserine + H2O = L-threonine + phosphate [RHEA:10840]

Not placed at a step:
Other members. Genes: Amme_116_006 (A0A023D981)
